# Fatty acid biosynthesis - Rhodothermus marinus DSM 4252
KEGG pathway rmr00061
Organism: Rhodothermus marinus DSM 4252 (Prokaryotes > Bacteria > Rhodothermota > Rhodothermus)
Projected from a reference pathway through KEGG orthologs, so not all of it need apply to this organism.
Class: Metabolism > Lipid metabolism

## Fatty acid biosynthesis, initiation (module M00082, complete in this genome)
(1) Acetyl-CoA <=> Malonyl-CoA. ATP + Acetyl-CoA + HCO3- <=> ADP + Orthophosphate + Malonyl-CoA (R00742, EC 6.4.1.2). Catalysed by acetyl-CoA carboxylase, biotin carboxylase subunit: Rmar_0675; acetyl-CoA carboxylase carboxyl transferase subunit alpha: Rmar_0219; acetyl-CoA carboxylase carboxyl transferase subunit beta: Rmar_2257; acetyl-CoA carboxylase biotin carboxyl carrier protein: Rmar_0674.
(2) Malonyl-CoA => Malonyl-[acyl-carrier protein]. Malonyl-CoA + Acyl-carrier protein <=> CoA + Malonyl-[acyl-carrier protein] (R01626, EC 2.3.1.39). Catalysed by [acyl-carrier-protein] S-malonyltransferase: Rmar_2802.
(3) From the substrate of step 1: Acetyl-CoA => Acetyl-[acyl-carrier protein]. Reaction R01624. No gene is listed for this step.
(4) Acetyl-[acyl-carrier protein] + Malonyl-[acyl-carrier protein] => Acetoacetyl-[acp]. Acetyl-[acyl-carrier protein] + Malonyl-[acyl-carrier protein] <=> Acetoacetyl-[acp] + CO2 + Acyl-carrier protein (R04355, EC 2.3.1.179). Catalysed by 3-oxoacyl-[acyl-carrier-protein] synthase II: Rmar_2690, Rmar_2548.
* Alternative to steps 3-4: Acetyl-CoA + Malonyl-[acyl-carrier protein] => Acetoacetyl-[acp]. Acetyl-CoA + Malonyl-[acyl-carrier protein] <=> Acetoacetyl-[acp] + CoA + CO2 (R10707, EC 2.3.1.180). Catalysed by 3-oxoacyl-[acyl-carrier-protein] synthase III: Rmar_0105, Rmar_2449, Rmar_2803.

## Further reactions
* Acetoacetyl-[acp] <=> (3R)-3-Hydroxybutanoyl-[acyl-carrier protein]. (3R)-3-Hydroxybutanoyl-[acyl-carrier protein] + NADP+ <=> Acetoacetyl-[acp] + NADPH + H+ (R04533, EC 1.1.1.100). Catalysed by 3-oxoacyl-[acyl-carrier protein] reductase: Rmar_1167, Rmar_2450, Rmar_0816, Rmar_2801, Rmar_2612, Rmar_1603, Rmar_2136.
* But-2-enoyl-[acyl-carrier protein] <=> Butyryl-[acp]. Butyryl-[acp] + NAD+ <=> But-2-enoyl-[acyl-carrier protein] + NADH + H+ (R04429, EC 1.3.1.9). Catalysed by enoyl-[acyl-carrier protein] reductase I: Rmar_0386.
* But-2-enoyl-[acyl-carrier protein] <=> Butyryl-[acp]. Butyryl-[acp] + NADP+ <=> But-2-enoyl-[acyl-carrier protein] + NADPH + H+ (R04430, EC 1.3.1.10). Catalysed by enoyl-[acyl-carrier protein] reductase I: Rmar_0386.
* Butyryl-[acp] + Malonyl-[acyl-carrier protein] => 3-Oxohexanoyl-[acp]. Butyryl-[acp] + Malonyl-[acyl-carrier protein] <=> 3-Oxohexanoyl-[acp] + CO2 + Acyl-carrier protein (R04952, EC 2.3.1.179). Catalysed by 3-oxoacyl-[acyl-carrier-protein] synthase II: Rmar_2690, Rmar_2548.
* 3-Oxohexanoyl-[acp] <=> (3R)-3-Hydroxyhexanoyl-[acyl-carrier protein]. (3R)-3-Hydroxyhexanoyl-[acyl-carrier protein] + NADP+ <=> 3-Oxohexanoyl-[acp] + NADPH + H+ (R04953, EC 1.1.1.100). Catalysed by 3-oxoacyl-[acyl-carrier protein] reductase: Rmar_1167, Rmar_2450, Rmar_0816, Rmar_2801, Rmar_2612, Rmar_1603, Rmar_2136.
* trans-Hex-2-enoyl-[acp] <=> Hexanoyl-[acp]. Hexanoyl-[acp] + NAD+ <=> trans-Hex-2-enoyl-[acp] + NADH + H+ (R04955, EC 1.3.1.9). Catalysed by enoyl-[acyl-carrier protein] reductase I: Rmar_0386.
* trans-Hex-2-enoyl-[acp] <=> Hexanoyl-[acp]. Hexanoyl-[acp] + NADP+ <=> trans-Hex-2-enoyl-[acp] + NADPH + H+ (R04956, EC 1.3.1.10). Catalysed by enoyl-[acyl-carrier protein] reductase I: Rmar_0386.
* Hexanoyl-[acp] + Malonyl-[acyl-carrier protein] => 3-Oxooctanoyl-[acp]. Hexanoyl-[acp] + Malonyl-[acyl-carrier protein] <=> 3-Oxooctanoyl-[acp] + CO2 + Acyl-carrier protein (R04957, EC 2.3.1.179). Catalysed by 3-oxoacyl-[acyl-carrier-protein] synthase II: Rmar_2690, Rmar_2548.
* 3-Oxooctanoyl-[acp] <=> (3R)-3-Hydroxyoctanoyl-[acyl-carrier protein]. (3R)-3-Hydroxyoctanoyl-[acyl-carrier protein] + NADP+ <=> 3-Oxooctanoyl-[acp] + NADPH + H+ (R04536, EC 1.1.1.100). Catalysed by 3-oxoacyl-[acyl-carrier protein] reductase: Rmar_1167, Rmar_2450, Rmar_0816, Rmar_2801, Rmar_2612, Rmar_1603, Rmar_2136.
* trans-Oct-2-enoyl-[acp] <=> Octanoyl-[acp]. Octanoyl-[acp] + NAD+ <=> trans-Oct-2-enoyl-[acp] + NADH + H+ (R04958, EC 1.3.1.9). Catalysed by enoyl-[acyl-carrier protein] reductase I: Rmar_0386.
* trans-Oct-2-enoyl-[acp] <=> Octanoyl-[acp]. Octanoyl-[acp] + NADP+ <=> trans-Oct-2-enoyl-[acp] + NADPH + H+ (R04959, EC 1.3.1.10). Catalysed by enoyl-[acyl-carrier protein] reductase I: Rmar_0386.
* Octanoyl-[acp] + Malonyl-[acyl-carrier protein] => 3-Oxodecanoyl-[acp]. Octanoyl-[acp] + Malonyl-[acyl-carrier protein] <=> 3-Oxodecanoyl-[acp] + CO2 + Acyl-carrier protein (R04960, EC 2.3.1.179). Catalysed by 3-oxoacyl-[acyl-carrier-protein] synthase II: Rmar_2690, Rmar_2548.
* 3-Oxodecanoyl-[acp] <=> (3R)-3-Hydroxydecanoyl-[acyl-carrier protein]. (3R)-3-Hydroxydecanoyl-[acyl-carrier protein] + NADP+ <=> 3-Oxodecanoyl-[acp] + NADPH (R04534, EC 1.1.1.100). Catalysed by 3-oxoacyl-[acyl-carrier protein] reductase: Rmar_1167, Rmar_2450, Rmar_0816, Rmar_2801, Rmar_2612, Rmar_1603, Rmar_2136.
* trans-Dec-2-enoyl-[acp] <=> Decanoyl-[acp]. Decanoyl-[acp] + NAD+ <=> trans-Dec-2-enoyl-[acp] + NADH + H+ (R04961, EC 1.3.1.9). Catalysed by enoyl-[acyl-carrier protein] reductase I: Rmar_0386.
* trans-Dec-2-enoyl-[acp] <=> Decanoyl-[acp]. Decanoyl-[acp] + NADP+ <=> trans-Dec-2-enoyl-[acp] + NADPH + H+ (R04962, EC 1.3.1.10). Catalysed by enoyl-[acyl-carrier protein] reductase I: Rmar_0386.
* Decanoyl-[acp] + Malonyl-[acyl-carrier protein] => 3-Oxododecanoyl-[acp]. Decanoyl-[acp] + Malonyl-[acyl-carrier protein] <=> 3-Oxododecanoyl-[acp] + CO2 + Acyl-carrier protein (R04963, EC 2.3.1.179). Catalysed by 3-oxoacyl-[acyl-carrier-protein] synthase II: Rmar_2690, Rmar_2548.
* 3-Oxododecanoyl-[acp] <=> (3R)-3-Hydroxydodecanoyl-[acyl-carrier protein]. (3R)-3-Hydroxydodecanoyl-[acyl-carrier protein] + NADP+ <=> 3-Oxododecanoyl-[acp] + NADPH + H+ (R04964, EC 1.1.1.100). Catalysed by 3-oxoacyl-[acyl-carrier protein] reductase: Rmar_1167, Rmar_2450, Rmar_0816, Rmar_2801, Rmar_2612, Rmar_1603, Rmar_2136.
* trans-Dodec-2-enoyl-[acp] <=> Dodecanoyl-[acyl-carrier protein]. Dodecanoyl-[acyl-carrier protein] + NAD+ <=> trans-Dodec-2-enoyl-[acp] + NADH + H+ (R04724, EC 1.3.1.9). Catalysed by enoyl-[acyl-carrier protein] reductase I: Rmar_0386.
* trans-Dodec-2-enoyl-[acp] <=> Dodecanoyl-[acyl-carrier protein]. Dodecanoyl-[acyl-carrier protein] + NADP+ <=> trans-Dodec-2-enoyl-[acp] + NADPH + H+ (R04725, EC 1.3.1.10). Catalysed by enoyl-[acyl-carrier protein] reductase I: Rmar_0386.
* Dodecanoyl-[acyl-carrier protein] + Malonyl-[acyl-carrier protein] => 3-Oxotetradecanoyl-[acp]. Dodecanoyl-[acyl-carrier protein] + Malonyl-[acyl-carrier protein] <=> 3-Oxotetradecanoyl-[acp] + CO2 + Acyl-carrier protein (R04726, EC 2.3.1.179). Catalysed by 3-oxoacyl-[acyl-carrier-protein] synthase II: Rmar_2690, Rmar_2548.
* 3-Oxotetradecanoyl-[acp] <=> (3R)-3-Hydroxytetradecanoyl-[acyl-carrier protein]. (3R)-3-Hydroxytetradecanoyl-[acyl-carrier protein] + NADP+ <=> 3-Oxotetradecanoyl-[acp] + NADPH + H+ (R04566, EC 1.1.1.100). Catalysed by 3-oxoacyl-[acyl-carrier protein] reductase: Rmar_1167, Rmar_2450, Rmar_0816, Rmar_2801, Rmar_2612, Rmar_1603, Rmar_2136.
* trans-Tetradec-2-enoyl-[acp] <=> Tetradecanoyl-[acp]. Tetradecanoyl-[acp] + NAD+ <=> trans-Tetradec-2-enoyl-[acp] + NADH + H+ (R04966, EC 1.3.1.9). Catalysed by enoyl-[acyl-carrier protein] reductase I: Rmar_0386.
* trans-Tetradec-2-enoyl-[acp] <=> Tetradecanoyl-[acp]. Tetradecanoyl-[acp] + NADP+ <=> trans-Tetradec-2-enoyl-[acp] + NADPH + H+ (R04967, EC 1.3.1.10). Catalysed by enoyl-[acyl-carrier protein] reductase I: Rmar_0386.
* Tetradecanoyl-[acp] + Malonyl-[acyl-carrier protein] => 3-Oxohexadecanoyl-[acp]. Tetradecanoyl-[acp] + Malonyl-[acyl-carrier protein] <=> 3-Oxohexadecanoyl-[acp] + CO2 + Acyl-carrier protein (R04968, EC 2.3.1.179). Catalysed by 3-oxoacyl-[acyl-carrier-protein] synthase II: Rmar_2690, Rmar_2548.
* 3-Oxohexadecanoyl-[acp] <=> (3R)-3-Hydroxypalmitoyl-[acyl-carrier protein]. (3R)-3-Hydroxypalmitoyl-[acyl-carrier protein] + NADP+ <=> 3-Oxohexadecanoyl-[acp] + NADPH + H+ (R04543, EC 1.1.1.100). Catalysed by 3-oxoacyl-[acyl-carrier protein] reductase: Rmar_1167, Rmar_2450, Rmar_0816, Rmar_2801, Rmar_2612, Rmar_1603, Rmar_2136.
* trans-Hexadec-2-enoyl-[acp] <=> Hexadecanoyl-[acp]. Hexadecanoyl-[acp] + NAD+ <=> trans-Hexadec-2-enoyl-[acp] + NADH + H+ (R04969, EC 1.3.1.9). Catalysed by enoyl-[acyl-carrier protein] reductase I: Rmar_0386.
* trans-Hexadec-2-enoyl-[acp] <=> Hexadecanoyl-[acp]. Hexadecanoyl-[acp] + NADP+ <=> trans-Hexadec-2-enoyl-[acp] + NADPH + H+ (R04970, EC 1.3.1.10). Catalysed by enoyl-[acyl-carrier protein] reductase I: Rmar_0386.
* Hexadecanoic acid => Palmitoyl-CoA. ATP + Hexadecanoic acid + CoA <=> AMP + Palmitoyl-CoA + Diphosphate (R01280, EC 6.2.1.3). Catalysed by long-chain-fatty-acid---CoA ligase: Rmar_1708, Rmar_0626.
* Acyl-[acyl-carrier protein] + Malonyl-[acyl-carrier protein] => 3-Oxoacyl-[acyl-carrier protein]. Acyl-[acyl-carrier protein] + Malonyl-[acyl-carrier protein] <=> 3-Oxoacyl-[acyl-carrier protein] + CO2 + Acyl-carrier protein (R02768, EC 2.3.1.179). Catalysed by 3-oxoacyl-[acyl-carrier-protein] synthase II: Rmar_2690, Rmar_2548.
* 3-Oxoacyl-[acyl-carrier protein] <=> (3R)-3-Hydroxyacyl-[acyl-carrier protein]. (3R)-3-Hydroxyacyl-[acyl-carrier protein] + NADP+ <=> 3-Oxoacyl-[acyl-carrier protein] + NADPH + H+ (R02767, EC 1.1.1.100). Catalysed by 3-oxoacyl-[acyl-carrier protein] reductase: Rmar_1167, Rmar_2450, Rmar_0816, Rmar_2801, Rmar_2612, Rmar_1603, Rmar_2136.
* trans-2,3-Dehydroacyl-[acyl-carrier protein] <=> Acyl-[acyl-carrier protein]. Acyl-[acyl-carrier protein] + NAD+ <=> trans-2,3-Dehydroacyl-[acyl-carrier protein] + NADH + H+ (R01403, EC 1.3.1.9). Catalysed by enoyl-[acyl-carrier protein] reductase I: Rmar_0386.
* trans-2,3-Dehydroacyl-[acyl-carrier protein] <=> Acyl-[acyl-carrier protein]. Acyl-[acyl-carrier protein] + NADP+ <=> trans-2,3-Dehydroacyl-[acyl-carrier protein] + NADPH + H+ (R01404, EC 1.3.1.10). Catalysed by enoyl-[acyl-carrier protein] reductase I: Rmar_0386.
* Hexadecanoyl-[acp] + Malonyl-[acyl-carrier protein] => 3-Oxostearoyl-[acp]. Hexadecanoyl-[acp] + Malonyl-[acyl-carrier protein] <=> 3-Oxostearoyl-[acp] + Acyl-carrier protein + CO2 (R07762, EC 2.3.1.179). Catalysed by 3-oxoacyl-[acyl-carrier-protein] synthase II: Rmar_2690, Rmar_2548.
* 3-Oxostearoyl-[acp] <=> (3R)-3-Hydroxyoctadecanoyl-[acyl-carrier protein]. 3-Oxostearoyl-[acp] + NADPH + H+ <=> (3R)-3-Hydroxyoctadecanoyl-[acyl-carrier protein] + NADP+ (R07763, EC 1.1.1.100). Catalysed by 3-oxoacyl-[acyl-carrier protein] reductase: Rmar_1167, Rmar_2450, Rmar_0816, Rmar_2801, Rmar_2612, Rmar_1603, Rmar_2136.
* (2E)-Octadecenoyl-[acp] <=> Octadecanoyl-[acyl-carrier protein]. (2E)-Octadecenoyl-[acp] + NADH + H+ <=> Octadecanoyl-[acyl-carrier protein] + NAD+ (R07765, EC 1.3.1.9). Catalysed by enoyl-[acyl-carrier protein] reductase I: Rmar_0386.
* Long-chain fatty acid => Long-chain acyl-CoA. ATP + Long-chain fatty acid + CoA <=> AMP + Diphosphate + Long-chain acyl-CoA (R00390, EC 6.2.1.3). Catalysed by long-chain-fatty-acid---CoA ligase: Rmar_1708, Rmar_0626.

## Compounds on the reference map, across all species
Acetyl-CoA; Malonyl-CoA; Palmitoyl-CoA; Acyl-[acyl-carrier protein]; Acyl-carrier protein; Hexadecanoic acid; Malonate; Long-chain fatty acid; 3-Oxoacyl-[acyl-carrier protein]; trans-2,3-Dehydroacyl-[acyl-carrier protein]; (9Z)-Octadecenoic acid; Oleoyl-[acyl-carrier protein]; Malonyl-[acyl-carrier protein]; (3R)-3-Hydroxyacyl-[acyl-carrier protein]; Octadecanoic acid; Decanoic acid; Dodecanoic acid; Long-chain acyl-CoA; Acetyl-[acyl-carrier protein]; Octadecanoyl-[acyl-carrier protein]; cis-Dec-3-enoyl-[acp]; But-2-enoyl-[acyl-carrier protein]; (3R)-3-Hydroxybutanoyl-[acyl-carrier protein]; (3R)-3-Hydroxydecanoyl-[acyl-carrier protein]; (3R)-3-Hydroxyoctanoyl-[acyl-carrier protein]; (3R)-3-Hydroxypalmitoyl-[acyl-carrier protein]; (3R)-3-Hydroxytetradecanoyl-[acyl-carrier protein]; Dodecanoyl-[acyl-carrier protein]; Acetoacetyl-[acp]; Butyryl-[acp]; 3-Oxohexanoyl-[acp]; (3R)-3-Hydroxyhexanoyl-[acyl-carrier protein]; trans-Hex-2-enoyl-[acp]; Hexanoyl-[acp]; 3-Oxooctanoyl-[acp]; trans-Oct-2-enoyl-[acp]; Octanoyl-[acp]; 3-Oxodecanoyl-[acp]; trans-Dec-2-enoyl-[acp]; Decanoyl-[acp]; 3-Oxododecanoyl-[acp]; (3R)-3-Hydroxydodecanoyl-[acyl-carrier protein]; trans-Dodec-2-enoyl-[acp]; 3-Oxotetradecanoyl-[acp]; trans-Tetradec-2-enoyl-[acp]; Tetradecanoyl-[acp]; 3-Oxohexadecanoyl-[acp]; trans-Hexadec-2-enoyl-[acp]; Hexadecanoyl-[acp]; Octanoic acid; Tetradecanoic acid; (9Z)-Hexadecenoic acid; 3-Oxostearoyl-[acp]; (3R)-3-Hydroxyoctadecanoyl-[acyl-carrier protein]; (2E)-Octadecenoyl-[acp]; Hexadecenoyl-[acyl-carrier protein]; Long-chain acyl-[acyl-carrier protein]; n-7 Unsaturated acyl-[acyl-carrier protein]

## Modules complete in this genome
* beta-Oxidation, acyl-CoA synthesis (M00086)
* Fatty acid biosynthesis, initiation (M00082)

## Related pathways
* Citrate cycle (TCA cycle); Fatty acid degradation; beta-Alanine metabolism; Glycerolipid metabolism; Glycerophospholipid metabolism; Pyruvate metabolism; Lipoic acid metabolism
